Tryptophan metabolism - Marvinbryantia formatexigens
KEGG pathway mfor00380
Organism: Marvinbryantia formatexigens (Prokaryotes > Bacteria > Clostridia > Marvinbryantia)
Derived from the reference map by orthology, which does not show that the pathway is active here.
Only part of this genome's gene assignments is listed here.
Class: Metabolism > Amino acid metabolism

## Reactions
- Indole-3-acetaldehyde => Indole-3-acetate. Indole-3-acetaldehyde + NAD+ + H2O <=> Indole-3-acetate + NADH + H+ (R02678, EC 1.2.1.3). Catalysed by aldehyde dehydrogenase (NAD+): NQ534_18960.
- 5-Hydroxyindoleacetaldehyde => 5-Hydroxyindoleacetate. 5-Hydroxyindoleacetaldehyde + NAD+ + H2O <=> 5-Hydroxyindoleacetate + H+ + NADH (R04903, EC 1.2.1.3). Catalysed by aldehyde dehydrogenase (NAD+): NQ534_18960.
